Malonyl-CoA biosynthesis in Hymenobacter oligotrophus

Class: Lipid metabolism. Proteins placed by automatic annotation (unreviewed entries).

Sub-pathway: malonyl-CoA from acetyl-CoA
Step 1 of 1: biotin carboxylase (EC 6.3.4.14). Genes: accC (D3Y59_05890, A0A3B7R005)
  N(6)-biotinyl-L-lysyl-[protein] + hydrogencarbonate + ATP = N(6)-carboxybiotinyl-L-lysyl-[protein] + ADP + phosphate + H(+) [RHEA:13501]
Step 1 of 1: acetyl-CoA carboxytransferase (EC 2.1.3.15). Genes: accA (D3Y59_03710, A0A3B7R3T3), accD (D3Y59_17175, A0A3B7RDE3)
  N(6)-carboxybiotinyl-L-lysyl-[protein] + acetyl-CoA = N(6)-biotinyl-L-lysyl-[protein] + malonyl-CoA [RHEA:54728]

Not placed at a step:
Other members. Genes: accC (D3Y59_04555, A0A3B7QYX0)
